Organism: Arabidopsis lyrata
Source: PlantRegMap
Method: promoter scan with the factor's binding motif, no further support

Genes with the motif in their promoter (332):
312611, 314253, 314644, 315930, 316772, 316941, 320017, 320838, 321881, 323027, 323394, 324904, 326242, 327036, 328030, 328538, 330116, 330612, 330931, 330989, 332390, 334438, 335523, 336756, 336805,
337099, 337336, 337389, 337633, 338633, 339695, 339747, 339748, 343019, 345475, 345960, 346505, 347530, 351250, 352023, 355180, 358451, 359032, 470124, 470152, 470297, 470303, 470386, 470588, 470713,
471010, 471246, 471758, 472102, 472264, 472318, 472870, 473024, 473564, 473876, 474200, 474468, 474560, 474667, 474796, 474807, 474887, 476146, 476279, 476613, 477318, 477575, 477854, 478176, 478335,
478647, 478766, 478832, 478847, 478900, 479064, 479219, 479290, 480636, 480637, 480928, 481007, 481037, 481078, 481204, 481271, 481599, 481669, 481728, 482017, 482026, 482319, 482498, 482761, 483041,
483259, 483392, 483824, 483960, 484002, 484460, 484599, 485134, 485198, 485526, 486933, 487191, 487667, 487703, 488114, 488406, 488801, 488823, 489069, 489783, 490057, 490156, 490178, 490219, 490326,
490329, 490383, 490469, 490680, 491108, 491144, 491320, 491509, 491590, 492164, 492181, 492193, 492573, 492725, 492877, 493065, 493092, 493640, 493651, 493710, 493738, 493888, 494051, 494151, 494262,
494277, 494331, 494340, 494406, 494464, 494484, 494784, 494910, 495133, 495143, 495417, 495494, 495607, 495644, 495693, 495716, 495856, 495877, 495963, 496317, 496432, 496951, 497300, 887358, 887477,
887843, 887892, 888012, 888149, 888403, 888825, 890292, 890655, 891016, 891372, 891601, 893247, 895008, 897043, 897304, 897462, 897595, 897670, 899129, 900569, 901220, 902156, 902514, 903256, 904299,
905914, 906436, 906745, 906871, 907487, 907514, 907562, 907825, 907997, 908151, 908191, 910917, 911029, 913240, 913382, 913642, 914817, 915111, 916339, 916527, 916553, 919332, 919644, 920182, 920243,
920538, 920736, 921160, 921475, 921679, 921875, 922068, 922069, 922225, 922640, 922759, 922785, 922812, 923008, 923017, 923064, 923159, 923506, 924047, 924214, 925289, 925806, 925855, 925866, 925926,
925980, 925981, 926472, 927299, 927622, 927836, 928670, 929509, 929549, 930021, 930141, 930477, 930632, 930779, 930951, 931103, 931271, 932625, 932772, 932919, 932920, 933209, 933307, 933640, 934133,
934422, 935030, 935395, 935650, 935763, 935867, 935868, 937010, 937220, 938158, 938724, 939193, 939304, 939394, 939497, 939605, 939900, 940608, 940609, 941199, 942118, 943056, 943199, 943232, 943775,
943918, 944141, 944327, 944474, 944521, 944682, 944805, 944914, 945359, 945862, 946315, 946485, 946937, 947180, 947570, 947918, 948315, 948891, 949017, 949261, 949269, 949395, 949868, 949924, 950320,
951115, 951117, 951227, 951336, 951801, 952183, 952367

Regulon: 478481 targets
